Target: Il6st
Organism: Rattus norvegicus (translated from human by orthology)
Identifier: Q7TQ89

Regulation collected from pathway and interaction resources:
Il6st activates Il6st [DIP, HINT, HPRD, InnateDB, NetPath, SIGNOR, SPIKE; PMID 19020503, 7744001, 20489211, 24501689, 36930708, 37985757, 8940087, 9501088, 11251120, 10777583, 12040451, 12361954, 12386808, 7530500, 7538109, 7896787, 7963520, 8272872, 8978300, 9013873, 9406996, 9590694, 8511589]
Ptpre inhibits Il6st [NCI-PID, Wang; PMID 10605021, 10859312, 11120832, 11251120, 11468294, 12829785, 15677447, 15722452, 16254248, 1662392, 16774741, 2261637, 2788034, 7537214, 7875298, 8083235, 8272872, 8272873, 8467812, 8511589, 9295319, 9590172, 9973404]
Il6 (Interleukin-6) activates Il6st [CellCall, CellTalkDB, DIP, DLRP, EMBRACE, Fantom5, Guide2Pharma, HINT, HPMR, HPRD, InnateDB, Lit-BM-17, NetPath, Ramilowski2015, SIGNOR, SPIKE, STRING, UniProt, Wang, Wojtowicz2020, connectomeDB2020, iTALK, scConnect; PMID 14557255, 3136546, 8293462, 11251120, 7744001, 1995637, 12829785, 18775332, 36930708, 8702737, 15895091, 2788034, 19715447, 17145710]
Lif activates Il6st [CellCall, CellTalkDB, DLRP, DOMINO, EMBRACE, Fantom5, Guide2Pharma, HINT, HPMR, HPRD, IntAct, KEGG, Lit-BM-17, REACH, Ramilowski2015, SIGNOR, SPIKE, STRING, Sparser, Wang, connectomeDB2020, iTALK, scConnect; PMID 971648712707269, 9716487, 16051226, 14527405, 36930708, 12707269, 127, 10811661, 16036214, 9143707, 17145710]
A6HL40 inhibits Il6st [HINT, HPRD, NetPath, REACH, SIGNOR, SPIKE, Wang; PMID 10777583, 12403768, 24438103, 10946280, 24710148, 30591653, 34253862, 19620279, 23454976]
A6I0E7 activates Il6st [CellCall, CellTalkDB, DLRP, DOMINO, EMBRACE, Fantom5, Guide2Pharma, HINT, HPMR, HPRD, IntAct, Lit-BM-17, Ramilowski2015, SIGNOR, SPIKE, STRING, Wang, connectomeDB2020, iTALK, scConnect; PMID 12643274, 16051226, 18775332, 36930708, 10966616, 16, 9143707]
A0A8I6AM23 acts on Il6st [BioGRID, DIP, HINT, HPRD, Li2012, NetPath, PhosphoPoint, PhosphoSite, Wang; PMID 11742534, 21220115, 9388212, 11468294, 10661409, 7896787]
A6KGG5 activates Il6st [BioGRID, HPRD, SIGNOR, SignaLink3, Wang; PMID 12047380, 8999038, 24710148, 16254248, 21071413, 23331499]
Il11 activates Il6st [CellCall, CellTalkDB, DIP, DLRP, EMBRACE, Fantom5, Guide2Pharma, HINT, HPMR, InnateDB, Ramilowski2015, SIGNOR, Wang, connectomeDB2020, iTALK, scConnect; PMID 10948192, 8360477, 37985757, 9560294, 28232471, 9143707]
Osmr activates Il6st [HPRD, SignaLink3, Wang; PMID 9188471, 10692570, 18988627, 21071413, 23331499, 8999038]
Osm (Oncostatin-M) activates Il6st [CellCall, CellTalkDB, DIP, DLRP, DOMINO, EMBRACE, Fantom5, Guide2Pharma, HINT, HPMR, HPRD, IntAct, Ramilowski2015, SIGNOR, SPIKE, STRING, UniProt, Wang, connectomeDB2020, iTALK, scConnect; PMID 10854424, 16051226, 8999038, 33961781, 9143707]
A6KR24 activates Il6st [Baccin2019, CellTalkDB, EMBRACE, Fantom5, Guide2Pharma, HINT, STRING, Wang, connectomeDB2020, iTALK; PMID 28280243, 22306691, 35579417, 36930708]
Clcf1 activates Il6st [CellTalkDB, EMBRACE, Fantom5, Guide2Pharma, HINT, HPMR, Ramilowski2015, SIGNOR, Wang, connectomeDB2020, iTALK; PMID 10966616, 36930708, 9143707]
Ctf1 (Cardiotrophin-1) activates Il6st [CellCall, CellTalkDB, DLRP, EMBRACE, Fantom5, Guide2Pharma, HPRD, Ramilowski2015, SIGNOR, SignaLink3, Wang, connectomeDB2020, iTALK, scConnect; PMID 11834704, 9030543, 23331499]
Jak2 (Tyrosine-protein kinase JAK2) acts on Il6st [NetPath, PhosphoSite, SPIKE, Wang; PMID 10661409, 7896787, 8174677]
A6I997 activates Il6st [Guide2Pharma, HINT, Wang, scConnect; PMID 35579417, 36930708]
Camk2a acts on Il6st [PhosphoSite, phosphoELM; PMID 16036214, 10811661]
Erbb2 acts on Il6st [HPRD, NetPath, PhosphoPoint, SPIKE, Wang; PMID 11821958, 9590694]
Hck (Tyrosine-protein kinase HCK) acts on Il6st [HPRD, NetPath, PhosphoPoint, SPIKE, Wang; PMID 11689697, 9406996]
A6K4I9 inhibits Il6st [REACH, Wang; PMID 34253862]
A6KSF8 acts on Il6st [HPRD, PhosphoPoint; PMID 11821958]
Cdk9 (Cyclin-dependent kinase 9) acts on Il6st [HPRD, NetPath, PhosphoPoint, SPIKE, Wang; PMID 12386808]
Ppp2ca (Serine/threonine-protein phosphatase 2A catalytic subunit alpha isoform) acts on Il6st [DEPOD; PMID 15786731]
Ppp2cal1 acts on Il6st [DEPOD; PMID 15786731]
Ppp2cb (Serine/threonine-protein phosphatase 2A catalytic subunit beta isoform) acts on Il6st [DEPOD; PMID 15786731]
Prkcd activates Il6st [HPRD, HPRD-phos, NetPath, PhosphoPoint, PhosphoSite, SIGNOR, Wang, iPTMnet, phosphoELM; PMID 12361954]
Ptpn6 inhibits Il6st [HPRD, Wang; PMID 10800945]
Tyk2 acts on Il6st [DIP, HPRD, PhosphoPoint, Wang; PMID 9388212]
Signalling regulators without a cited paper, each activates Il6st: A0A0G2K7Q3, Egfr [Wang]; Crlf1 [Guide2Pharma, scConnect]; Diaph2 [KEGG]
Signalling regulators without a cited paper, each inhibits Il6st: A0A8I6A963, A6H9E6, Cbl, Cblb, Cblc, Socs2 [Wang]
Signalling regulators without a cited paper, each acts on Il6st: Map2k1 [PhosphoPoint]
A6HJ62 induces transcription of Il6st [RegNetwork, TFactS, TRED, DoRothEA confidence A; PMID 9169475]
Stat5b induces transcription of Il6st [RegNetwork, TFactS, TRED, DoRothEA confidence A; PMID 9169475]
Binding partners, no direction known: A0A0G2JSI8 [CancerCellMap, Cui2007, HPRD, NetPath, SPIKE, Wang; PMID 15129430, 10930412]; A0A8I6ARG9 [HINT, InnateDB, Wang; PMID 10504396, 37985757, 8940087]; A6JCB2 [NetPath, SPIKE, Wang; PMID 7538109]; Cntfr [HINT, HPRD, Wang; PMID 12707266, 36930708, 11285233]; Kcnip2 [HuRI, IntAct; PMID 32296183]; Lyn [NetPath, SPIKE, Wang; PMID 9406996]; Plaur [HPRD, MPPI; PMID 9353320]; Sgtb [HuRI, IntAct; PMID 29892012, 32296183]